A KEGG organism pathway
Organism: Kwoniella newhampshirensis (Eukaryotes > Fungi > Basidiomycetes > Tremellomycetes)
Derived from the reference map by orthology, which does not show that the pathway is active here.

Reactions
- L-Tyrosine => L-Tyrosyl-tRNA(Tyr). ATP + L-Tyrosine + tRNA(Tyr) <=> AMP + Diphosphate + L-Tyrosyl-tRNA(Tyr) (R02918, EC 6.1.1.1). Catalysed by tyrosyl-tRNA synthetase: IAR55_005534 (92182792).
- L-Alanine => L-Alanyl-tRNA. ATP + L-Alanine + tRNA(Ala) <=> AMP + Diphosphate + L-Alanyl-tRNA (R03038, EC 6.1.1.7). Catalysed by alanyl-tRNA synthetase: IAR55_006555 (92183813), IAR55_007001 (92184259).
- L-Arginine => L-Arginyl-tRNA(Arg). ATP + L-Arginine + tRNA(Arg) <=> AMP + Diphosphate + L-Arginyl-tRNA(Arg) (R03646, EC 6.1.1.19). Catalysed by arginyl-tRNA synthetase: IAR55_003310 (92180568).
- L-Asparagine => L-Asparaginyl-tRNA(Asn). ATP + L-Asparagine + tRNA(Asn) <=> AMP + Diphosphate + L-Asparaginyl-tRNA(Asn) (R03648, EC 6.1.1.22). Catalysed by asparaginyl-tRNA synthetase: IAR55_002871 (92180129), IAR55_004829 (92182087).
- L-Asparaginyl-tRNA(Asn) => L-Aspartyl-tRNA(Asn). L-Asparaginyl-tRNA(Asn) + L-Glutamate + Orthophosphate + ADP <=> L-Aspartyl-tRNA(Asn) + L-Glutamine + ATP + H2O (R04212, EC 6.3.5.6). Catalysed by aspartyl-tRNA(Asn)/glutamyl-tRNA(Gln) amidotransferase subunit A: IAR55_005726 (92182984); aspartyl-tRNA(Asn)/glutamyl-tRNA(Gln) amidotransferase subunit B: IAR55_003296 (92180554).
- L-Cysteine => L-Cysteinyl-tRNA(Cys). ATP + L-Cysteine + tRNA(Cys) <=> AMP + Diphosphate + L-Cysteinyl-tRNA(Cys) (R03650, EC 6.1.1.16). Catalysed by cysteinyl-tRNA synthetase: IAR55_000528 (92177788).
- L-Glutamine => Glutaminyl-tRNA. ATP + L-Glutamine + tRNA(Gln) <=> AMP + Diphosphate + Glutaminyl-tRNA (R03652, EC 6.1.1.18). Catalysed by glutaminyl-tRNA synthetase: IAR55_001493 (92178752).
- Glutaminyl-tRNA => L-Glutamyl-tRNA(Gln). Glutaminyl-tRNA + L-Glutamate + Orthophosphate + ADP <=> L-Glutamyl-tRNA(Gln) + L-Glutamine + ATP + H2O (R03905, EC 6.3.5.7). Catalysed by aspartyl-tRNA(Asn)/glutamyl-tRNA(Gln) amidotransferase subunit A: IAR55_005726; aspartyl-tRNA(Asn)/glutamyl-tRNA(Gln) amidotransferase subunit B: IAR55_003296.
- Glycine => Glycyl-tRNA(Gly). ATP + Glycine + tRNA(Gly) <=> AMP + Diphosphate + Glycyl-tRNA(Gly) (R03654, EC 6.1.1.14). Catalysed by glycyl-tRNA synthetase: IAR55_006818 (92184076).
- L-Histidine => L-Histidyl-tRNA(His). ATP + L-Histidine + tRNA(His) <=> AMP + Diphosphate + L-Histidyl-tRNA(His) (R03655, EC 6.1.1.21). Catalysed by histidyl-tRNA synthetase: IAR55_002421 (92179679).
- L-Isoleucine => L-Isoleucyl-tRNA(Ile). ATP + L-Isoleucine + tRNA(Ile) <=> AMP + Diphosphate + L-Isoleucyl-tRNA(Ile) (R03656, EC 6.1.1.5). Catalysed by isoleucyl-tRNA synthetase: IAR55_001580 (92178839), IAR55_003014 (92180272).
- L-Leucine => L-Leucyl-tRNA. ATP + L-Leucine + tRNA(Leu) <=> AMP + Diphosphate + L-Leucyl-tRNA (R03657, EC 6.1.1.4). Catalysed by leucyl-tRNA synthetase: IAR55_001276 (92178535).
- L-Lysine => L-Lysyl-tRNA. ATP + L-Lysine + tRNA(Lys) <=> AMP + Diphosphate + L-Lysyl-tRNA (R03658, EC 6.1.1.6). Catalysed by lysyl-tRNA synthetase, class II: IAR55_003823 (92181081).
- L-Methionine => L-Methionyl-tRNA. ATP + L-Methionine + tRNA(Met) <=> AMP + Diphosphate + L-Methionyl-tRNA (R03659, EC 6.1.1.10). Catalysed by methionyl-tRNA synthetase: IAR55_001453 (92178712), IAR55_002952 (92180210).
- L-Methionyl-tRNA + 10-Formyltetrahydrofolate <=> Tetrahydrofolate + N-Formylmethionyl-tRNA (R03940, EC 2.1.2.9). Catalysed by methionyl-tRNA formyltransferase: IAR55_003584 (92180842).
- L-Phenylalanine => L-Phenylalanyl-tRNA(Phe). ATP + L-Phenylalanine + tRNA(Phe) <=> AMP + Diphosphate + L-Phenylalanyl-tRNA(Phe) (R03660, EC 6.1.1.20). Catalysed by phenylalanyl-tRNA synthetase alpha chain: IAR55_002448 (92179706), IAR55_005505 (92182763); phenylalanyl-tRNA synthetase beta chain: IAR55_000827 (92178086).
- L-Proline => L-Prolyl-tRNA(Pro). ATP + L-Proline + tRNA(Pro) <=> AMP + Diphosphate + L-Prolyl-tRNA(Pro) (R03661, EC 6.1.1.15). Catalysed by prolyl-tRNA synthetase: IAR55_000070 (92177330).
- L-Serine => L-Seryl-tRNA(Ser). ATP + L-Serine + tRNA(Ser) <=> AMP + Diphosphate + L-Seryl-tRNA(Ser) (R03662, EC 6.1.1.11). Catalysed by seryl-tRNA synthetase: IAR55_000610 (92177870), IAR55_005781 (92183039).
- L-Threonine => L-Threonyl-tRNA(Thr). ATP + L-Threonine + tRNA(Thr) <=> AMP + Diphosphate + L-Threonyl-tRNA(Thr) (R03663, EC 6.1.1.3). Catalysed by threonyl-tRNA synthetase: IAR55_000585 (92177845).
- L-Tryptophan => L-Tryptophanyl-tRNA(Trp). ATP + L-Tryptophan + tRNA(Trp) <=> AMP + Diphosphate + L-Tryptophanyl-tRNA(Trp) (R03664, EC 6.1.1.2). Catalysed by tryptophanyl-tRNA synthetase: IAR55_005229 (92182487).
- L-Valine => L-Valyl-tRNA(Val). ATP + L-Valine + tRNA(Val) <=> AMP + Diphosphate + L-Valyl-tRNA(Val) (R03665, EC 6.1.1.9). Catalysed by valyl-tRNA synthetase: IAR55_000461 (92177721).
- L-Aspartate => L-Aspartyl-tRNA(Asp). tRNA(Asp) + L-Aspartate + ATP <=> L-Aspartyl-tRNA(Asp) + Diphosphate + AMP (R05577, EC 6.1.1.12). Catalysed by aspartyl-tRNA synthetase: IAR55_006090 (92183348); aspartyl-tRNA synthetase: IAR55_002688 (92179946); ergosteryl-3beta-O-L-aspartate synthase: IAR55_003241 (92180499).
- L-Glutamate => L-Glutamyl-tRNA(Glu). tRNA(Glu) + L-Glutamate + ATP <=> L-Glutamyl-tRNA(Glu) + Diphosphate + AMP (R05578, EC 6.1.1.17). Catalysed by glutamyl-tRNA synthetase: IAR55_006210 (92183468), IAR55_006906 (92184164).
- L-Serine => L-Seryl-tRNA(Sec). ATP + L-Serine + tRNA(Sec) <=> AMP + Diphosphate + L-Seryl-tRNA(Sec) (R08218, EC 6.1.1.11). Catalysed by seryl-tRNA synthetase: IAR55_000610, IAR55_005781.

Name of this pathway: Aminoacyl-tRNA biosynthesis - Kwoniella newhampshirensis
KEGG pathway kne00970
Class: Genetic Information Processing > Translation
